TRNA-queuosine biosynthesis in Bacteroides thetaiotaomicron VPI-5482

Class: tRNA modification. Proteins placed by automatic annotation (unreviewed entries).

Member: tRNA-guanosine(34) preQ1 transglycosylase (EC 2.4.2.29). Genes: tgt (BT_0835, Q8A9I0)
  7-aminomethyl-7-carbaguanine + guanosine(34) in tRNA = 7-aminomethyl-7-carbaguanosine(34) in tRNA + guanine [RHEA:24104]
Member: S-adenosylmethionine:tRNA ribosyltransferase-isomerase (EC 2.4.99.17). Genes: queA (BT_3973, Q8A0P8), queA (BT_3214, Q8A2U1)
  7-aminomethyl-7-carbaguanosine(34) in tRNA + S-adenosyl-L-methionine = epoxyqueuosine(34) in tRNA + adenine + L-methionine + 2 H(+) [RHEA:32155]
